Pathway: Valine, leucine and isoleucine biosynthesis - Botrimarina mediterranea
KEGG pathway bmei00290
Organism: Botrimarina mediterranea (Prokaryotes > Bacteria > Planctomycetota > Botrimarina)
Genes are placed on KEGG's reference pathway by orthology. The organism may not use every step.
Class: Metabolism > Amino acid metabolism

Valine/isoleucine biosynthesis, pyruvate => valine / 2-oxobutanoate => isoleucine (module M00019, complete in this genome)
1. Pyruvate => (S)-2-Acetolactate. (S)-2-Acetolactate + CO2 <=> 2 Pyruvate (R00226, EC 2.2.1.6). Catalysed by acetolactate synthase I/II/III large subunit: budB (Spa11_35290), ilvB1 (Spa11_44260); acetolactate synthase I/III small subunit: ilvH (Spa11_45720).
2. (S)-2-Acetolactate <=> 3-Hydroxy-3-methyl-2-oxobutanoic acid (R05071, EC 1.1.1.86). Catalysed by ketol-acid reductoisomerase: ilvC (Spa11_45730).
3. 3-Hydroxy-3-methyl-2-oxobutanoic acid <=> (R)-2,3-Dihydroxy-3-methylbutanoate. (R)-2,3-Dihydroxy-3-methylbutanoate + NADP+ <=> 3-Hydroxy-3-methyl-2-oxobutanoic acid + NADPH + H+ (R04440, EC 1.1.1.86). Catalysed by ketol-acid reductoisomerase: ilvC.
  Alternative to steps 2-3: (S)-2-Acetolactate => (R)-2,3-Dihydroxy-3-methylbutanoate. (R)-2,3-Dihydroxy-3-methylbutanoate + NADP+ <=> (S)-2-Acetolactate + NADPH + H+ (R04439, EC 1.1.1.86). Catalysed by ketol-acid reductoisomerase: ilvC.
4. (R)-2,3-Dihydroxy-3-methylbutanoate => 3-Methyl-2-oxobutanoic acid. (R)-2,3-Dihydroxy-3-methylbutanoate <=> 3-Methyl-2-oxobutanoic acid + H2O (R04441, EC 4.2.1.9). Catalysed by dihydroxy-acid dehydratase: ilvD (Spa11_28370).
5. 3-Methyl-2-oxobutanoic acid => L-Valine. L-Valine + 2-Oxoglutarate <=> 3-Methyl-2-oxobutanoic acid + L-Glutamate (R01214, EC 2.6.1.42). Catalysed by branched-chain amino acid aminotransferase: dat (Spa11_01810), ilvE_1 (Spa11_09660), ilvE_2 (Spa11_10580), ilvE_3 (Spa11_37640).
6. New starting compound: 2-Oxobutanoate => (S)-2-Aceto-2-hydroxybutanoate. Pyruvate + 2-Oxobutanoate <=> (S)-2-Aceto-2-hydroxybutanoate + CO2 (R08648, EC 2.2.1.6). Catalysed by acetolactate synthase I/II/III large subunit: budB, ilvB1; acetolactate synthase I/III small subunit: ilvH.
7. (S)-2-Aceto-2-hydroxybutanoate <=> (R)-3-Hydroxy-3-methyl-2-oxopentanoate (R05069, EC 1.1.1.86). Catalysed by ketol-acid reductoisomerase: ilvC.
8. (R)-3-Hydroxy-3-methyl-2-oxopentanoate <=> (R)-2,3-Dihydroxy-3-methylpentanoate. (R)-2,3-Dihydroxy-3-methylpentanoate + NADP+ <=> (R)-3-Hydroxy-3-methyl-2-oxopentanoate + NADPH + H+ (R05068, EC 1.1.1.86). Catalysed by ketol-acid reductoisomerase: ilvC.
9. (R)-2,3-Dihydroxy-3-methylpentanoate => (S)-3-Methyl-2-oxopentanoic acid. (R)-2,3-Dihydroxy-3-methylpentanoate <=> (S)-3-Methyl-2-oxopentanoic acid + H2O (R05070, EC 4.2.1.9). Catalysed by dihydroxy-acid dehydratase: ilvD.
10. (S)-3-Methyl-2-oxopentanoic acid => L-Isoleucine. L-Isoleucine + 2-Oxoglutarate <=> (S)-3-Methyl-2-oxopentanoic acid + L-Glutamate (R02199, EC 2.6.1.42). Catalysed by branched-chain amino acid aminotransferase: dat, ilvE_1, ilvE_2, ilvE_3.

Leucine biosynthesis, 2-oxoisovalerate => 2-oxoisocaproate (module M00432, complete in this genome)
1. 3-Methyl-2-oxobutanoic acid + Acetyl-CoA => alpha-Isopropylmalate. alpha-Isopropylmalate + CoA <=> Acetyl-CoA + 3-Methyl-2-oxobutanoic acid + H2O (R01213, EC 2.3.3.13). Catalysed by 2-isopropylmalate synthase: leuA_1 (Spa11_05860), leuA_2 (Spa11_35460).
2. alpha-Isopropylmalate <=> (2R,3S)-3-Isopropylmalate. alpha-Isopropylmalate <=> 2-Isopropylmaleate + H2O (R03968, EC 4.2.1.33). Catalysed by 3-isopropylmalate/(R)-2-methylmalate dehydratase large subunit: leuC (Spa11_16990); 3-isopropylmalate/(R)-2-methylmalate dehydratase small subunit: leuD1 (Spa11_17020). Then: (2R,3S)-3-Isopropylmalate <=> 2-Isopropylmaleate + H2O (R04001, EC 4.2.1.33). Catalysed by 3-isopropylmalate/(R)-2-methylmalate dehydratase large subunit: leuC; 3-isopropylmalate/(R)-2-methylmalate dehydratase small subunit: leuD1.
3. (2R,3S)-3-Isopropylmalate => 4-Methyl-2-oxopentanoate. (2R,3S)-3-Isopropylmalate + NAD+ <=> (2S)-2-Isopropyl-3-oxosuccinate + NADH + H+ (R04426, EC 1.1.1.85). Catalysed by 3-isopropylmalate dehydrogenase: leuB (Spa11_30260). Then: 4-Methyl-2-oxopentanoate + CO2 <=> (2S)-2-Isopropyl-3-oxosuccinate (R01652). Non-enzymatic.

Isoleucine biosynthesis, pyruvate => 2-oxobutanoate (module M00535, partly present)
1. Pyruvate => (R)-2-Methylmalate. Reaction R07399. No gene is listed for this step.
2. (R)-2-Methylmalate => 2-Methylmaleate. (R)-2-Methylmalate <=> 2-Methylmaleate + H2O (R03896, EC 4.2.1.35). Catalysed by 3-isopropylmalate/(R)-2-methylmalate dehydratase large subunit: leuC; 3-isopropylmalate/(R)-2-methylmalate dehydratase small subunit: leuD1.
3. 2-Methylmaleate => D-erythro-3-Methylmalate. 2-Methylmaleate + H2O <=> D-erythro-3-Methylmalate (R03898, EC 4.2.1.35). Catalysed by 3-isopropylmalate/(R)-2-methylmalate dehydratase large subunit: leuC; 3-isopropylmalate/(R)-2-methylmalate dehydratase small subunit: leuD1.
4. D-erythro-3-Methylmalate => 2-Oxobutanoate. 2-Oxobutanoate + CO2 + NADH + H+ <=> D-erythro-3-Methylmalate + NAD+ (R00994, EC 1.1.1.85). Catalysed by 3-isopropylmalate dehydrogenase: leuB.

Further reactions
  L-Leucine <=> 4-Methyl-2-oxopentanoate. L-Leucine + 2-Oxoglutarate <=> 4-Methyl-2-oxopentanoate + L-Glutamate (R01090, EC 2.6.1.42). Catalysed by branched-chain amino acid aminotransferase: dat, ilvE_1, ilvE_2, ilvE_3.

Modules complete in this genome
  Valine/isoleucine biosynthesis, pyruvate => valine / 2-oxobutanoate => isoleucine (M00019)
  Leucine biosynthesis, 2-oxoisovalerate => 2-oxoisocaproate (M00432)
